Thiamine metabolism in unclassified Ruminococcaceae (metagenomic species pangenome msp_0249)
Subsystem of Gut microbiome atlas model msp_0249, a genome-scale metabolic model of unclassified Ruminococcaceae (metagenomic species pangenome msp_0249). It holds 10 reactions.
The model file names no subsystems; reactions are grouped by the subsystem or pathway that their identifiers have in BiGG, VMH, KEGG or MetaCyc, so a group may be only a fragment of its pathway.

- ATP + Toxopyrimidine -> ADP + 4-Amino-5-phosphomethyl-2-methylpyrimidine in the cytosol. ATP:4-amino-5-hydroxymethyl-2-methylpyrimidine 5-phosphotransferase (EC 2.7.1.49), no gene assigned.
- ATP + 4-Amino-5-phosphomethyl-2-methylpyrimidine <-> ADP + 4-Amino-2-methyl-5-diphosphomethylpyrimidine in the cytosol. ATP:4-amino-2-methyl-5-phosphomethylpyrimidine phosphotransferase (EC 2.7.4.7), no gene assigned.
- H+ + 4-Methyl-5--2-phosphoethyl-thiazole + 4-Amino-2-methyl-5-diphosphomethylpyrimidine <-> PPi + Thiamine phosphate in the cytosol. 2-Methyl-4-amino-5-hydroxymethylpyrimidine-diphosphate:4-methyl-5- (EC 2.5.1.3), no gene assigned.
- H2O + Thiamine phosphate -> Phosphate + H+ + Thiamin in the cytosol. thiamin phosphatase, extracellular (EC 3.1.3.-, 3.1.3.2), no gene assigned.
- ATP + Thiamin -> AMP + TPP in the cytosol. ATP:thiamin pyrophosphotransferase (EC 2.7.6.2), no gene assigned.
- H2O + TPP -> Phosphate + H+ + Thiamine phosphate in the cytosol. Thiamin diphosphate phosphohydrolase (EC 3.6.1.15), no gene assigned.
- ATP + TPP <-> ADP + Thiamin triphosphate in the cytosol. ATP:thiamin pyrophosphotransferase (EC 2.7.4.15, 2.7.6.2), no gene assigned.
- ATP + 4-Methyl-5--2-hydroxyethyl-thiazole -> ADP + 4-Methyl-5--2-phosphoethyl-thiazole in the cytosol. ATP:4-methyl-5-(2-hydroxyethyl)-thiazole 2-phosphotransferase (EC 2.7.1.50), no gene assigned.
- Pyruvate + H+ + Glyceraldehyde3-phosphate -> CO2 + 1-deoxy-D-xylulose5-phosphate in the cytosol. 1-Deoxy-D-xylulose-5-phosphate pyruvate-lyase (carboxylating) (EC 2.2.1.7), no gene assigned.
- L-Cysteine + C15811 <-> L-Alanine + C15812 in the cytosol. L-cysteine:[ThiI] sulfurtransferase (EC 2.8.1.7), no gene assigned.